# Sulfur metabolism - Sphingomonas paeninsulae
KEGG pathway spha00920
Organism: Sphingomonas paeninsulae (Prokaryotes > Bacteria > Alphaproteobacteria > Sphingomonas)
Derived from the reference map by orthology, which does not show that the pathway is active here.
Class: Metabolism > Energy metabolism

[Assimilatory sulfate reduction, sulfate => H2S (module M00176, partly present)]
1. Sulfate <=> Adenylyl sulfate. ATP + Sulfate <=> Diphosphate + Adenylyl sulfate (R00529, EC 2.7.7.4). Catalysed by bifunctional enzyme CysN/CysC: cysN (D3Y57_04570), cysN (D3Y57_11200); sulfate adenylyltransferase subunit 2: cysD (D3Y57_04565), cysD (D3Y57_11195).
2. Adenylyl sulfate => 3'-Phosphoadenylyl sulfate. ATP + Adenylyl sulfate <=> ADP + 3'-Phosphoadenylyl sulfate (R00509, EC 2.7.1.25). Catalysed by bifunctional enzyme CysN/CysC: cysN.
3. 3'-Phosphoadenylyl sulfate => Sulfite. Thioredoxin + 3'-Phosphoadenylyl sulfate <=> Thioredoxin disulfide + Sulfite + Adenosine 3',5'-bisphosphate (R02021, EC 1.8.4.8). Catalysed by phosphoadenosine phosphosulfate reductase: D3Y57_16625.
4. Sulfite <=> Hydrogen sulfide. Hydrogen sulfide + 3 NADP+ + 3 H2O <=> Sulfite + 3 NADPH + 3 H+ (R00858, EC 1.8.1.2). Catalysed by sulfite reductase (NADPH) hemoprotein beta-component: D3Y57_16635.

[Further reactions]
- 3-(Methylthio)propanoyl-CoA => 3-(Methylthio)acryloyl-CoA. 3-(Methylthio)propanoyl-CoA + Acceptor <=> 3-(Methylthio)acryloyl-CoA + Reduced acceptor (R11130, EC 1.3.99.41). Catalysed by 3-(methylsulfanyl)propanoyl-CoA dehydrogenase: D3Y57_07260, D3Y57_18145.
- L-Serine => O-Acetyl-L-serine. L-Serine + Acetyl-CoA <=> O-Acetyl-L-serine + CoA (R00586, EC 2.3.1.30). Catalysed by serine O-acetyltransferase: D3Y57_08150, D3Y57_17245.
- 3'-Phosphoadenylyl sulfate => Adenylyl sulfate. 3'-Phosphoadenylyl sulfate + H2O <=> Adenylyl sulfate + Orthophosphate (R00508, EC 3.1.3.7). Catalysed by 3'(2'), 5'-bisphosphate nucleotidase: D3Y57_04575, D3Y57_11205.
- Thiosulfate => Sulfite. Thiosulfate + Cyanide ion <=> Sulfite + Thiocyanate (R01931, EC 2.8.1.1). Catalysed by thiosulfate/3-mercaptopyruvate sulfurtransferase: D3Y57_12655.
- L-Homoserine => O-Succinyl-L-homoserine. Succinyl-CoA + L-Homoserine <=> CoA + O-Succinyl-L-homoserine (R01777, EC 2.3.1.46). Catalysed by homoserine O-acetyltransferase/O-succinyltransferase: D3Y57_12510.
- Alkanesulfonate => Sulfite. Alkanesulfonate + Reduced FMN + Oxygen <=> Aldehyde + FMN + Sulfite + H2O (R07210, EC 1.14.14.5). Catalysed by FMN reductase: D3Y57_08460; alkanesulfonate monooxygenase: D3Y57_07545, D3Y57_19570, D3Y57_19575.
- Methanesulfonic acid => Sulfite. Methanesulfonic acid + Reduced FMN + Oxygen <=> FMN + Sulfite + H2O + Formaldehyde (R10206, EC 1.14.14.34, 1.14.14.5). Catalysed by FMN reductase: D3Y57_08460; alkanesulfonate monooxygenase: D3Y57_07545, D3Y57_19570, D3Y57_19575.

[Other genes on the map]
- D3Y57_07525: hypothetical protein [K15553]
- D3Y57_19545: nitrate ABC transporter substrate-binding protein [K15553]
- D3Y57_07520: ABC transporter permease [K15554]
- D3Y57_19550: ABC transporter permease [K15554]
- D3Y57_19555: ABC transporter permease [K15554]
- D3Y57_07515: ABC transporter ATP-binding protein [K15555; EC 7.6.2.14]
- D3Y57_19560: ABC transporter ATP-binding protein [K15555; EC 7.6.2.14]
- D3Y57_15915: cysteine synthase
- cysK (D3Y57_18715): cysteine synthase

[Modules complete in this genome]
- Cysteine biosynthesis, serine => cysteine (M00021)
